Organism: Oryza sativa ssp. japonica
Source: MapMan bin assignment (PLAZA 5.0)

Genes assigned to this bin (1):
- LOC4326028 (dephospho-CoA kinase-like)

MapMan bin: Coenzyme metabolism > coenzyme A biosynthesis > dephospho-coenzyme A kinase
Identifier: 7.4.6
Parent bin: Coenzyme metabolism > coenzyme A biosynthesis
